# Cell cycle organisation > DNA replication > preinitiation > MCM replicative DNA helicase complex > component MCM6

Organism: Carpinus fangiana
Source: MapMan bin assignment (PLAZA 5.0)

Genes assigned to this bin (1):
- Cfa001165

Identifier: 13.2.1.2.5
Parent bin: Cell cycle organisation > DNA replication > preinitiation > MCM replicative DNA helicase complex
